# Aminobenzoate degradation - Chromobacterium violaceum
KEGG pathway cvi00627
Organism: Chromobacterium violaceum (Prokaryotes > Bacteria > Betaproteobacteria > Chromobacterium)
Derived from the reference map by orthology, which does not show that the pathway is active here.
Class: Metabolism > Xenobiotics biodegradation and metabolism

[Reactions]
4-Hydroxyphenylglyoxylate => 4-Hydroxybenzaldehyde. 4-Hydroxyphenylglyoxylate <=> 4-Hydroxybenzaldehyde + CO2 (R02672, EC 4.1.1.7). Catalysed by benzoylformate decarboxylase: mdlC (CV_3101).
alpha-Oxo-benzeneacetic acid => Benzaldehyde. alpha-Oxo-benzeneacetic acid <=> Benzaldehyde + CO2 (R01764, EC 4.1.1.7). Catalysed by benzoylformate decarboxylase: mdlC.
Phenol => 4-Hydroxybenzoate. 4-Hydroxybenzoate <=> Phenol + CO2 (R01238, EC 4.1.1.61). Catalysed by flavin prenyltransferase: ubiX (CV_3337).
